Efferocytosis - Mesorhizobium jarvisii
KEGG pathway mjr04148
Organism: Mesorhizobium jarvisii (Prokaryotes > Bacteria > Alphaproteobacteria > Mesorhizobium)
The steps and any description are KEGG's general ones. This genome's genes are matched to them by orthology.
Class: Cellular Processes > Transport and catabolism

Genes:
  EB229_02335: arginase family protein [K01476; EC 3.5.3.1]
  rocF (EB229_14095): arginase [K01476; EC 3.5.3.1]
  EB229_26960: agmatinase [K01476; EC 3.5.3.1]
  EB229_10090: type III PLP-dependent enzyme [K01581; EC 4.1.1.17]
  EB229_18580: ornithine decarboxylase [K01581; EC 4.1.1.17]
  petA (EB229_11265): ubiquinol-cytochrome c reductase iron-sulfur subunit [K00411; EC 7.1.1.8]
